Ectoine biosynthesis in Mycolicibacterium hassiacum DSM 44199

Class: Amine and polyamine biosynthesis. Proteins placed by automatic annotation (unreviewed entries).

Sub-pathway: L-ectoine from L-aspartate 4-semialdehyde
Step 1 of 3: diaminobutyrate--2-oxoglutarate transaminase (EC 2.6.1.76). Genes: ectB (C731_1181, K5BKG2)
  L-2,4-diaminobutanoate + 2-oxoglutarate = L-aspartate 4-semialdehyde + L-glutamate [RHEA:11160]
Step 2 of 3: diaminobutyrate acetyltransferase (EC 2.3.1.178). Genes: ectA (C731_1182, K5BC13)
  L-2,4-diaminobutanoate + acetyl-CoA = (2S)-4-acetamido-2-aminobutanoate + CoA + H(+) [RHEA:16901]
Step 3 of 3: ectoine synthase (EC 4.2.1.108). Genes: ectC (C731_1180, K5B945)
  (2S)-4-acetamido-2-aminobutanoate = L-ectoine + H2O [RHEA:17281]
